primary ciliary dyskinesia 47 and lissencephaly
Mus musculus, Rat Genome Database disease ontology annotations

A primary ciliary dyskinesia characterized by onset of recurrent respiratory infections and respiratory dysfunction caused by defective mucociliary clearance in early childhood and neurologic features, such as impaired intellectual development and central hypotonia, associated with structural brain abnormalities, most notably lissencephaly and thin or absent corpus callosum, that has material basis in homozygous mutation in the TP73 gene on chromosome 1p36. Situs abnormalities have not been reported.

Identifier: DOID:0070760
Synonyms: CILD47; Primary Ciliary Dyskinesia 47; primary ciliary dyskinesia-47 and lissencephaly
Parent terms: is a lissencephaly; is a autosomal recessive disease; is a primary ciliary dyskinesia
Evidence codes: ISO sequence orthology

Genes annotated directly (1):
- Trp73 (transformation related protein 73): ISO from OMIM; ISO from ClinVar PMID:25741868
